# Carbon fixation pathways in prokaryotes - Glycomyces sp. TRM65418
KEGG pathway gly00720
Organism: Glycomyces sp. TRM65418 (Prokaryotes > Bacteria > Actinomycetota > Glycomyces)
The steps and any description are KEGG's general ones. This genome's genes are matched to them by orthology.
Class: Metabolism > Energy metabolism

[Phosphate acetyltransferase-acetate kinase pathway, acetyl-CoA => acetate (module M00579, complete in this genome)]
1) Acetyl-CoA <=> Acetyl phosphate. Acetyl-CoA + Orthophosphate <=> CoA + Acetyl phosphate (R00230, EC 2.3.1.8). Catalysed by phosphate acetyltransferase: pta (K3N28_02115).
2) Acetyl phosphate <=> Acetate. ATP + Acetate <=> ADP + Acetyl phosphate (R00315, EC 2.7.2.1). Catalysed by acetate kinase: K3N28_02110.

[Reductive citrate cycle (Arnon-Buchanan cycle) (module M00173, partly present)]
1) Acetyl-CoA => Pyruvate. 2 Reduced ferredoxin + Acetyl-CoA + CO2 + 2 H+ <=> 2 Oxidized ferredoxin + Pyruvate + CoA (R01196, EC 1.2.7.11). Catalysed by 2-oxoglutarate/2-oxoacid ferredoxin oxidoreductase subunit alpha: K3N28_11255; 2-oxoglutarate/2-oxoacid ferredoxin oxidoreductase subunit beta: K3N28_11250.
2) Pyruvate => Phosphoenolpyruvate. Reaction R00199 or R00206. No gene is listed for this step.
3) Phosphoenolpyruvate => Oxaloacetate. Orthophosphate + Oxaloacetate <=> H2O + Phosphoenolpyruvate + CO2 (R00345, EC 4.1.1.31). Catalysed by phosphoenolpyruvate carboxylase: ppc (K3N28_20560).
4) Oxaloacetate => (S)-Malate. (S)-Malate + NAD+ <=> Oxaloacetate + NADH + H+ (R00342, EC 1.1.1.37). Catalysed by malate dehydrogenase: mdh (K3N28_06670).
5) (S)-Malate <=> Fumarate. (S)-Malate <=> Fumarate + H2O (R01082, EC 4.2.1.2). Catalysed by fumarate hydratase, class I: K3N28_17135; fumarate hydratase, class II: K3N28_09825.
6) Fumarate <=> Succinate. Quinone + Succinate <=> Hydroquinone + Fumarate (R02164, EC 1.3.5.1). Catalysed by succinate dehydrogenase flavoprotein subunit: K3N28_07720, K3N28_08975; succinate dehydrogenase iron-sulfur subunit: K3N28_07715, K3N28_08980; succinate dehydrogenase cytochrome b subunit: K3N28_08970.
7) Succinate => Succinyl-CoA. ATP + Succinate + CoA <=> ADP + Orthophosphate + Succinyl-CoA (R00405, EC 6.2.1.5). Catalysed by succinyl-CoA synthetase alpha subunit: sucD (K3N28_10760); succinyl-CoA synthetase beta subunit: sucC (K3N28_10765).
8) Succinyl-CoA => 2-Oxoglutarate. 2 Reduced ferredoxin + Succinyl-CoA + CO2 + 2 H+ <=> 2 Oxidized ferredoxin + 2-Oxoglutarate + CoA (R01197, EC 1.2.7.11, 1.2.7.3). Catalysed by 2-oxoglutarate/2-oxoacid ferredoxin oxidoreductase subunit alpha: K3N28_11255; 2-oxoglutarate/2-oxoacid ferredoxin oxidoreductase subunit beta: K3N28_11250.
9) 2-Oxoglutarate => Isocitrate. Isocitrate + NADP+ <=> 2-Oxoglutarate + CO2 + NADPH + H+ (R00267, EC 1.1.1.42). Catalysed by isocitrate dehydrogenase: K3N28_05345.
10) Isocitrate => cis-Aconitate. Isocitrate <=> cis-Aconitate + H2O (R01900, EC 4.2.1.3). Catalysed by aconitate hydratase: acnA (K3N28_02385).
11) cis-Aconitate => Citrate. Citrate <=> cis-Aconitate + H2O (R01325, EC 4.2.1.3). Catalysed by aconitate hydratase: acnA.
12) Citrate => (3S)-Citryl-CoA. Reaction R01322. No gene is listed for this step.
13) (3S)-Citryl-CoA => Oxaloacetate + Acetyl-CoA. Reaction R00354. No gene is listed for this step.

[Further reactions]
(S)-Methylmalonyl-CoA => (R)-Methylmalonyl-CoA. (R)-Methylmalonyl-CoA <=> (S)-Methylmalonyl-CoA (R02765, EC 5.1.99.1). Catalysed by methylmalonyl-CoA/ethylmalonyl-CoA epimerase: mce (K3N28_21815).
(R)-Methylmalonyl-CoA <=> Succinyl-CoA (R00833, EC 5.4.99.2). Catalysed by methylmalonyl-CoA mutase, N-terminal domain: K3N28_06520.
Acetoacetyl-CoA => Acetyl-CoA. 2 Acetyl-CoA <=> CoA + Acetoacetyl-CoA (R00238, EC 2.3.1.9). Catalysed by acetyl-CoA C-acetyltransferase: K3N28_09005, K3N28_21810.
10-Formyltetrahydrofolate => 5,10-Methenyltetrahydrofolate. 5,10-Methenyltetrahydrofolate + H2O <=> 10-Formyltetrahydrofolate + H+ (R01655, EC 3.5.4.9). Catalysed by methylenetetrahydrofolate dehydrogenase (NADP+) / methenyltetrahydrofolate cyclohydrolase: K3N28_03270; methenyltetrahydrofolate cyclohydrolase: K3N28_03265.
5,10-Methenyltetrahydrofolate => 5,10-Methylenetetrahydrofolate. 5,10-Methylenetetrahydrofolate + NADP+ <=> 5,10-Methenyltetrahydrofolate + NADPH (R01220, EC 1.5.1.5). Catalysed by methylenetetrahydrofolate dehydrogenase (NADP+) / methenyltetrahydrofolate cyclohydrolase: K3N28_03270.
5,10-Methylenetetrahydrofolate => 5-Methyltetrahydrofolate. 5-Methyltetrahydrofolate + NAD+ <=> 5,10-Methylenetetrahydrofolate + NADH + H+ (R07168, EC 1.5.1.54). Catalysed by methylenetetrahydrofolate reductase (NADH): metF (K3N28_14510).
Acetate => Acetyl-CoA. ATP + Acetate + CoA <=> AMP + Diphosphate + Acetyl-CoA (R00235, EC 6.2.1.1). Catalysed by acetyl-CoA synthetase: acs (K3N28_06320).

[Modules complete in this genome]
Phosphate acetyltransferase-acetate kinase pathway, acetyl-CoA => acetate (M00579)
